# RNA processing > RNA decay > exosome complex > associated co-factors > SUPERKILLER (SKI) regulation complex > SKI2 RNA helicase component

Organism: Galdieria sulphuraria
Source: MapMan bin assignment (Mercator4 X4, Ensembl Plants 39)

Genes assigned to this bin (1):
- Gasu_25900 (ATP-dependent RNA helicase)

Identifier: 16.8.1.2.4.1
Parent bin: RNA processing > RNA decay > exosome complex > associated co-factors > SUPERKILLER (SKI) regulation complex
